LPS lipid A biosynthesis in Thiosulfativibrio zosterae

Class: Bacterial outer membrane biogenesis. Proteins placed by automatic annotation (unreviewed entries).

Member: glucosamine-1-phosphate N-acetyltransferase (EC 2.3.1.157); UDP-N-acetylglucosamine diphosphorylase (EC 2.7.7.23). Genes: glmU (THMIRHAT_01490, A0A6F8PJX4)
  alpha-D-glucosamine 1-phosphate + acetyl-CoA = N-acetyl-alpha-D-glucosamine 1-phosphate + CoA + H(+) [RHEA:13725]
  N-acetyl-alpha-D-glucosamine 1-phosphate + UTP + H(+) = UDP-N-acetyl-alpha-D-glucosamine + diphosphate [RHEA:13509]
Member: UDP-3-O-(3-hydroxymyristoyl)glucosamine N-acyltransferase (EC 2.3.1.191). Genes: lpxD (THMIRHAT_13930, A0A6F8PNN6)
  a UDP-3-O-[(3R)-3-hydroxyacyl]-alpha-D-glucosamine + a (3R)-hydroxyacyl-[ACP] = a UDP-2-N,3-O-bis[(3R)-3-hydroxyacyl]-alpha-D-glucosamine + holo-[ACP] + H(+) [RHEA:53836]
Member: lipid-A-disaccharide synthase (EC 2.4.1.182). Genes: lpxB (THMIRHAT_13900, A0A6F8PNM5)
  a lipid X + a UDP-2-N,3-O-bis[(3R)-3-hydroxyacyl]-alpha-D-glucosamine = a lipid A disaccharide + UDP + H(+) [RHEA:67828]
